Organism: Ascoidea rubescens DSM 1968. Proteins placed by automatic annotation (unreviewed entries).

Sub-pathway: sulfite from sulfate
Step 2 of 3: adenylyl-sulfate kinase (EC 2.7.1.25). Genes: ASCRUDRAFT_6929 (A0A1D2VL64)
  adenosine 5'-phosphosulfate + ATP = 3'-phosphoadenylyl sulfate + ADP + H(+) [RHEA:24152]

Pathway: hydrogen sulfide biosynthesis (sulfur metabolism) in Ascoidea rubescens DSM 1968.
